A KEGG organism pathway
Organism: Vibrio pomeroyi YSX02
Projected from a reference pathway through KEGG orthologs, so not all of it need apply to this organism.
Only part of this genome's gene assignments is listed here.

Reactions:
  UDP-N-acetyl-alpha-D-glucosamine => UDP-N-acetyl-3-(1-carboxyvinyl)-D-glucosamine. Phosphoenolpyruvate + UDP-N-acetyl-alpha-D-glucosamine <=> UDP-N-acetyl-3-(1-carboxyvinyl)-D-glucosamine + Orthophosphate (R00660, EC 2.5.1.7). Catalysed by UDP-N-acetylglucosamine 1-carboxyvinyltransferase: murA (L0992_14060).

Other genes on the map:
  mrdA (L0992_03680): penicillin-binding protein 2 [K05515; EC 3.4.16.4]
  rodA (L0992_03675): peptidoglycan glycosyltransferase [K05837; EC 2.4.99.28]

Name of this pathway: Peptidoglycan biosynthesis - Vibrio pomeroyi YSX02
KEGG pathway vpx00550
Class: Metabolism > Glycan biosynthesis and metabolism

Peptidoglycan is a macromolecule made of long aminosugar strands cross-linked by short peptides. It forms the cell wall in bacteria surrounding the cytoplasmic membrane. The glycan strands are typically comprised of repeating N-acetylglucosamine (GlcNAc) and N-acetylmuramic acid (MurNAc) disaccharides. Each MurNAc is linked to a peptide of three to five amino acid residues. Disaccharide subunits are first assembled on the cytoplasmic side of the bacterial membrane on a polyisoprenoid anchor (lipid I and II). Polymerization of disaccharide subunits by transglycosylases and cross-linking of glycan strands by transpeptidases occur on the other side of the membrane. Bacterial cell wall biosynthesis inhibitors form a major class of antibiotics.
